AGORA2 Terrisporobacter mayombei ERR2221147: Glycine, serine, alanine, and threonine metabolism
Organism: Terrisporobacter mayombei ERR2221147
16 reactions and 22 genes.

reaction | equation | compartment | EC | gene rule | PMID
ASPKi: aspartate kinase, irreversible | L-aspartate + ATP → 4-Phospho-L-aspartate + ADP | cytosol | - | ERR2221147.contigs.RAST.CDS.3389 or ERR2221147.contigs.RAST.CDS.2899 | -
ASAD: aspartate-semialdehyde dehydrogenase | L-Aspartate 4-semialdehyde + Nicotinamide adenine dinucleotide phosphate + hydrogenphosphate ⇌ 4-Phospho-L-aspartate + proton + Nicotinamide adenine dinucleotide phosphate - reduced | cytosol | 1.2.1.11 | ERR2221147.contigs.RAST.CDS.1726 | -
CHOLSH: Choline sulfate sulfohydrolase | Choline sulfate + Water → Choline + proton + sulfate | cytosol | 3.1.6.6 | ERR2221147.contigs.RAST.CDS.2540 | -
HSDx: homoserine dehydrogenase (NADH) | L-homoserine + Nicotinamide adenine dinucleotide ⇌ L-Aspartate 4-semialdehyde + proton + Nicotinamide adenine dinucleotide - reduced | cytosol | 1.1.1.3 | ERR2221147.contigs.RAST.CDS.3231 or ERR2221147.contigs.RAST.CDS.2250 | -
HSDy: homoserine dehydrogenase (NADPH) | L-homoserine + Nicotinamide adenine dinucleotide phosphate ⇌ L-Aspartate 4-semialdehyde + proton + Nicotinamide adenine dinucleotide phosphate - reduced | cytosol | 1.1.1.3 | ERR2221147.contigs.RAST.CDS.3231 or ERR2221147.contigs.RAST.CDS.2250 | -
HSK: homoserine kinase | ATP + L-homoserine → ADP + proton + O-phosphonato-L-homoserine(2-) | cytosol | 2.7.1.39 | ERR2221147.contigs.RAST.CDS.2940 | -
THRS: Threonine Synthase | Water + O-phosphonato-L-homoserine(2-) → hydrogenphosphate + L-threonine | cytosol | 4.2.3.1 | ERR2221147.contigs.RAST.CDS.2939 | -
THRAi: Threonine aldolase | L-threonine → Acetaldehyde + Glycine | cytosol | - | ERR2221147.contigs.RAST.CDS.2763 | -
GCCa: glycine-cleavage complex | Glycine + proton + Lipoylprotein → S-Aminomethyldihydrolipoylprotein + Carbon dioxide | cytosol | 1.4.4.2 | ERR2221147.contigs.RAST.CDS.1452 or ERR2221147.contigs.RAST.CDS.1453 | -
GCCb: glycine cleavage complex | S-Aminomethyldihydrolipoylprotein + 5,6,7,8-Tetrahydrofolate → Dihydrolipolprotein + 5,10-Methylenetetrahydrofolate + Ammonium | cytosol | 2.1.2.10 | unknown gene and ERR2221147.contigs.RAST.CDS.1237 | -
GCCc: glycine-cleavage complex | Dihydrolipolprotein + Nicotinamide adenine dinucleotide → proton + Lipoylprotein + Nicotinamide adenine dinucleotide - reduced | cytosol | 1.8.1.4 | ERR2221147.contigs.RAST.CDS.1243 or (unknown gene and ERR2221147.contigs.RAST.CDS.1237) or (ERR2221147.contigs.RAST.CDS.1453 and ERR2221147.contigs.RAST.CDS.1452 and ERR2221147.contigs.RAST.CDS.1237) | -
THRD_L: L-Threonine Deaminase | L-threonine → 2-Oxobutanoate + Ammonium | cytosol | 4.3.1.19 | ERR2221147.contigs.RAST.CDS.2741 or ERR2221147.contigs.RAST.CDS.1096 | -
PGCDr: 3-Phospho-D-glycerateNAD+ 2-oxidoreductase | 3-Phospho-D-glycerate + Nicotinamide adenine dinucleotide ⇌ 3-phosphonatooxypyruvate(3-) + proton + Nicotinamide adenine dinucleotide - reduced | cytosol | 1.1.1.95 | ERR2221147.contigs.RAST.CDS.1642 or ERR2221147.contigs.RAST.CDS.2261 or ERR2221147.contigs.RAST.CDS.1300 | -
PSP_L: Phosphoserine Phosphatase (L-Serine) | Water + O-Phospho-L-serine → hydrogenphosphate + L-serine | cytosol | 3.1.3.3 | ERR2221147.contigs.RAST.CDS.511 | -
GHMT2: glycine hydroxymethyltransferase | L-serine + 5,6,7,8-Tetrahydrofolate → Glycine + Water + 5,10-Methylenetetrahydrofolate | cytosol | - | ERR2221147.contigs.RAST.CDS.3646 or ERR2221147.contigs.RAST.CDS.1916 | -
SPTc: serine-pyruvate aminotransferase | Pyruvate + L-serine ⇌ L-alanine + 3-hydroxypyruvate | cytosol | 2.6.1.51 | unknown gene and ERR2221147.contigs.RAST.CDS.1301 | -

Genes: ERR2221147.contigs.RAST.CDS.1726, ERR2221147.contigs.RAST.CDS.3389, ERR2221147.contigs.RAST.CDS.2899, ERR2221147.contigs.RAST.CDS.2540, ERR2221147.contigs.RAST.CDS.1452, ERR2221147.contigs.RAST.CDS.1453, ERR2221147.contigs.RAST.CDS.1237, ERR2221147.contigs.RAST.CDS.1243, ERR2221147.contigs.RAST.CDS.3646, ERR2221147.contigs.RAST.CDS.1916, ERR2221147.contigs.RAST.CDS.3231, ERR2221147.contigs.RAST.CDS.2250, ERR2221147.contigs.RAST.CDS.2940, ERR2221147.contigs.RAST.CDS.1642, ERR2221147.contigs.RAST.CDS.2261, ERR2221147.contigs.RAST.CDS.1300, ERR2221147.contigs.RAST.CDS.511, ERR2221147.contigs.RAST.CDS.1301, ERR2221147.contigs.RAST.CDS.2763, ERR2221147.contigs.RAST.CDS.2741, ERR2221147.contigs.RAST.CDS.1096, ERR2221147.contigs.RAST.CDS.2939